Pyridoxine 5'-phosphate biosynthesis in Syntrophotalea carbinolica DSM 2380

Class: Cofactor biosynthesis. Proteins placed by automatic annotation (unreviewed entries).

Sub-pathway: pyridoxine 5'-phosphate from D-erythrose 4-phosphate
Step 4 of 5: 4-hydroxythreonine-4-phosphate dehydrogenase (EC 1.1.1.262). Genes: pdxA (Pcar_0088, Q3A8E1)
  4-(phosphooxy)-L-threonine + NAD(+) = 3-amino-2-oxopropyl phosphate + CO2 + NADH [RHEA:32275]
